Organism: Populus trichocarpa
Source: PlantGSEA

Genes (6):
- Potri.004G153300
- Potri.009G114900
- Potri.005G180800
- Potri.015G100400
- Potri.002G004800
- Potri.002G080600

Gene list: KEGG_SWI/SNF_RELATED-MATRIX-ASSOCIATED_ACTIN-DEPENDENT_REGULATOR_OF_CHROMATIN_SUBFAMILY_C
SWI/SNF related-matrix-associated actin-dependent regulator of chromatin subfamily C
